Renal Colic
Mus musculus, Rat Genome Database disease ontology annotations

A severe intermittent and spasmodic pain in the lower back radiating to the groin, scrotum, and labia which is most commonly caused by a kidney stone (RENAL CALCULUS) passing through the URETER or by other urinary track blockage. It is often associated with nausea, vomiting, fever, restlessness, dull pain, frequent urination, and HEMATURIA.

Identifier: DOID:9002274
Synonyms: Acute Renal Colic; Acute Renal Colics; Renal Colics; Ureteral Colic; Ureteral Colics
Parent terms: is a Signs and Symptoms; is a Pain
Evidence codes: ISO sequence orthology

Genes annotated directly (2):
- Crp (C-reactive protein, pentraxin-related): ISO PMID:20206981
- Abcc6 (ATP-binding cassette, sub-family C member 6): ISO from ClinVar PMID:32873932
